Peptidoglycan biosynthesis in Methyloligella halotolerans

Class: Cell wall biogenesis. Proteins placed by automatic annotation (unreviewed entries).

Member: D-alanine--D-alanine ligase (EC 6.3.2.4). Genes: ddl (A7A08_00849, A0A1E2S3D1)
  2 D-alanine + ATP = D-alanyl-D-alanine + ADP + phosphate + H(+) [RHEA:11224]
Member: UDP-N-acetylmuramate dehydrogenase (EC 1.3.1.98). Genes: murB (A7A08_00850, A0A1E2S3J5)
  UDP-N-acetyl-alpha-D-muramate + NADP(+) = UDP-N-acetyl-3-O-(1-carboxyvinyl)-alpha-D-glucosamine + NADPH + H(+) [RHEA:12248]
Member: glutamate racemase (EC 5.1.1.3). Genes: murI (A7A08_03108, A0A1E2RV02)
  L-glutamate = D-glutamate [RHEA:12813]
Member: UDP-N-acetylmuramoyl-L-alanine--D-glutamate ligase (EC 6.3.2.9). Genes: murD (A7A08_00854, A0A1E2S3W7)
  UDP-N-acetyl-alpha-D-muramoyl-L-alanine + D-glutamate + ATP = UDP-N-acetyl-alpha-D-muramoyl-L-alanyl-D-glutamate + ADP + phosphate + H(+) [RHEA:16429]
Member: UDP-N-acetylmuramate--L-alanine ligase (EC 6.3.2.8). Genes: murC (A7A08_00851, A0A1E2S3V6)
  UDP-N-acetyl-alpha-D-muramate + L-alanine + ATP = UDP-N-acetyl-alpha-D-muramoyl-L-alanine + ADP + phosphate + H(+) [RHEA:23372]
Member: UDP-N-acetylmuramoyl-L-alanyl-D-glutamate--2,6-diaminopimelate ligase (EC 6.3.2.13). Genes: murE (A7A08_00857, A0A1E2S3K2)
  UDP-N-acetyl-alpha-D-muramoyl-L-alanyl-D-glutamate + meso-2,6-diaminopimelate + ATP = UDP-N-acetyl-alpha-D-muramoyl-L-alanyl-gamma-D-glutamyl-meso-2,6-diaminopimelate + ADP + phosphate + H(+) [RHEA:23676]
Member: peptidoglycan glycosyltransferase (EC 2.4.99.28). Genes: mtgA (A7A08_02889, A0A1E2RVQ5), A7A08_02729 (A0A1E2RVU2), A7A08_02775 (A0A1E2RVW6), A7A08_02464 (A0A1E2RWQ5)
  [GlcNAc-(1->4)-Mur2Ac(oyl-L-Ala-gamma-D-Glu-L-Lys-D-Ala-D-Ala)](n)-di-trans,octa-cis-undecaprenyl diphosphate + beta-D-GlcNAc-(1->4)-Mur2Ac(oyl-L-Ala-gamma-D-Glu-L-Lys-D-Ala-D-Ala)-di-trans,octa-cis-undecaprenyl diphosphate = [GlcNAc-(1->4)-Mur2Ac(oyl-L-Ala-gamma-D-Glu-L-Lys-D-Ala-D-Ala)](n+1)-di-trans,octa-cis-undecaprenyl diphosphate + di-trans,octa-cis-undecaprenyl diphosphate + H(+) [RHEA:23708]
Member: UDP-N-acetylmuramoyl-tripeptide--D-alanyl-D-alanine ligase (EC 6.3.2.10). Genes: murF (A7A08_00856, A0A1E2S3P1)
  D-alanyl-D-alanine + UDP-N-acetyl-alpha-D-muramoyl-L-alanyl-gamma-D-glutamyl-meso-2,6-diaminopimelate + ATP = UDP-N-acetyl-alpha-D-muramoyl-L-alanyl-gamma-D-glutamyl-meso-2,6-diaminopimeloyl-D-alanyl-D-alanine + ADP + phosphate + H(+) [RHEA:28374]
Member: phospho-N-acetylmuramoyl-pentapeptide-transferase (EC 2.7.8.13). Genes: mraY (A7A08_00855, A0A1E2S3V7)
  UDP-N-acetyl-alpha-D-muramoyl-L-alanyl-gamma-D-glutamyl-meso-2,6-diaminopimeloyl-D-alanyl-D-alanine + di-trans,octa-cis-undecaprenyl phosphate = di-trans,octa-cis-undecaprenyl diphospho-N-acetyl-alpha-D-muramoyl-L-alanyl-D-glutamyl-meso-2,6-diaminopimeloyl-D-alanyl-D-alanine + UMP [RHEA:28386]
Member: undecaprenyldiphospho-muramoylpentapeptide beta-N-acetylglucosaminyltransferase (EC 2.4.1.227). Genes: murG (A7A08_00852, A0A1E2S3C7)
  di-trans,octa-cis-undecaprenyl diphospho-N-acetyl-alpha-D-muramoyl-L-alanyl-D-glutamyl-meso-2,6-diaminopimeloyl-D-alanyl-D-alanine + UDP-N-acetyl-alpha-D-glucosamine = di-trans,octa-cis-undecaprenyl diphospho-[N-acetyl-alpha-D-glucosaminyl-(1->4)]-N-acetyl-alpha-D-muramoyl-L-alanyl-D-glutamyl-meso-2,6-diaminopimeloyl-D-alanyl-D-alanine + UDP + H(+) [RHEA:31227]
Other members. Genes: murJ (A7A08_03107, A0A1E2RUR0), A7A08_03219 (A0A1E2RV20), A7A08_03098 (A0A1E2RV45), A7A08_02375 (A0A1E2RWK9), A7A08_01392 (A0A1E2RYS2), A7A08_01498 (A0A1E2RZ00), A7A08_01544 (A0A1E2RZ72), A7A08_01003 (A0A1E2S028), murJ (A7A08_01047, A0A1E2S0F9), A7A08_01121 (A0A1E2S0L4), A7A08_01185 (A0A1E2S114), A7A08_00222 (A0A1E2S229), A7A08_00410 (A0A1E2S2H1)
